Reactions with no subsystem in unclassified Bacteroidales (metagenomic species pangenome msp_1978) (part 1 of 3)
Subsystem of Gut microbiome atlas model msp_1978, a genome-scale metabolic model of unclassified Bacteroidales (metagenomic species pangenome msp_1978). It holds 604 reactions.

reaction | equation | compartment | EC | gene rule | PMID
Raffinose:raffinose alpha-D-galactosyltransferase | 2 Melitose ⇌ Sucrose + 1F-alpha-D-Galactosylraffinose | cytosol | 2.4.1.166 | - | -
4-(4-Deoxy-beta-D-gluc-4-enuronosyl)-D-galacturonate lyase | 4-(4-Deoxy-beta-D-gluc-4-enuronosyl)-D-galacturonate → 2 5-Dehydro-4-deoxy-D-glucuronate | cytosol | 4.2.2.6 | - | -
CoA:NAD+ oxidoreductase | NADH + H+ + CoA-disulfide → NAD + 2 CoA | cytosol | 1.8.1.14 | - | -
Triphosphate phosphohydrolase | Phosphate + PPi → H2O + Triphosphate | cytosol | 3.6.1.25, 3.6.1.1 | - | -
ATP:polyphosphate phosphotransferase | ADP + H+ + Triphosphate → ATP + PPi | cytosol | 2.7.4.1 | - | -
adenylate kinase (Inorganic triphosphate) | AMP + H+ + Triphosphate ⇌ ADP + PPi | cytosol | 2.7.4.3 | - | -
S-Adenosyl-L-homocysteine aminohydrolase | NH3 + S-Inosyl-L-homocysteine → H2O + S-Adenosyl-homocysteine + H+ | cytosol | 3.5.4.28 | - | -
uroporphyrinogen methyltransferase | 2 S-Adenosyl-L-methionine + UroporphyrinogenIII ⇌ 2 S-Adenosyl-homocysteine + 4 H+ + Sirohydrochlorin | cytosol | 2.1.1.107 | - | -
sirohydrochlorin ferrochelatase | Fe2+ + Sirohydrochlorin ⇌ 2 H+ + Siroheme | cytosol | - | - | -
Biomass_Bacteria | 54.613 H2O + 59.98 ATP + 0.001787 NAD + 4.5e-05 NADH + 0.000335 NADPH + 0.000112 NADP + 0.000168 CoA + 0.01128 NH3 + 0.000223 FAD + 0.000223 Pyridoxal phosphate + 0.000223 S-Adenosyl-L-methionine + 0.000279 Acetyl-CoA + 0.2557 L-Glutamate + 0.000223 Heme + 0.003008 Mn2+ + 0.5953 Glycine + 0.003008 Zn2+ + 0.4991 L-Alanine + 0.2091 GTP + 0.3334 L-Lysine + 0.2342 L-Aspartate + 0.000223 GSH + 0.00376 Sulfate + 0.2874 L-Arginine + 0.1298 CTP + 0.2557 L-Glutamine + 0.2097 L-Serine + 0.000223 TPP + 0.003008 Cu2+ + 0.1493 L-Methionine + 0.1401 UTP + 0.004512 Ca2+ + 0.05523 L-Tryptophan + 0.18 L-Phenylalanine + 0.134 L-Tyrosine + 3.1e-05 Malonyl-CoA + 9.8e-05 Succinyl-CoA + 0.08899 L-Cysteine + 0.000223 Tetrahydrofolate + 0.004512 Cl- + 0.4378 L-Leucine + 0.02481 dATP + 0.03327 Putrescine + 0.0921 L-Histidine + 0.000223 5-10-Methylenetetrahydrofolate + 0.2148 L-Proline + 0.2342 L-Asparagine + 0.003008 Co2+ + 0.4119 L-Valine + 0.2465 L-Threonine + 0.000223 10-Formyltetrahydrofolate + 0.000223 Chorismate + 0.000223 Riboflavin + 0.02561 dGTP + 0.007519 Mg + 0.006744 Spermidine + 0.2823 L-Isoleucine + 0.000223 5-Methyltetrahydrofolate + 0.02561 dCTP + 0.02481 TTP + 0.000223 Siroheme + 5.5e-05 Bactoprenyl diphosphate + 0.006767 Fe2+ + 0.006767 fe3 + 0.001345 two linked disacharide tripeptide murein units (uncrosslinked, middle of chain) + 0.000605 two disacharide linked murein units, tripeptide crosslinked tetrapeptide (A2pm->D-ala) (middle of chain) + 0.005381 two linked disacharide tetrapeptide murein units (uncrosslinked, middle of chain) + 0.005448 two disacharide linked murein units, tetrapeptide corsslinked tetrapeptide (A2pm->D-ala) (middle of chain) + 0.000673 three disacharide linked murein units (tetrapeptide crosslinked tetrapeptide (A2pm->D-ala) & tetrapeptide corsslinked tetrapeptide (A2pm->D-ala)) (middle of chain) → 59.81 ADP + 58.8062 Phosphate + 0.7498 PPi + 59.81 H+ + Biomass | cytosol | - | - | -
Acetyl-CoA:glycine C-acetyltransferase | CoA + 2-Amino-acetoacetate → Acetyl-CoA + Glycine | cytosol | 2.3.1.29 | - | -
Acetyl-CoA:citrate CoA-transferase | Acetyl-CoA + Citrate ⇌ Acetate + (3S)-Citryl-CoA | cytosol | 2.8.3.10 | - | -
O-Acetylhomoserine succinate-lyase (adding cysteine) | Selenocysteine + O-Acetylhomoserine ⇌ Acetate + H+ + Selenocystathionine | cytosol | 2.5.1.48 | - | -
Acetate:citrate-(pro-3S)-lyase(thiol-form) ligase (AMP-forming) | ATP + Acetate + H+ + Citrate (pro-3S)-lyase (thiol form) ⇌ PPi + AMP + Citrate (pro-3S)-lyase (acetyl form) | cytosol | 6.2.1.22 | - | -
Selenocystathionine Lysteine-lyase (deaminating) | H2O + Selenocystathionine ⇌ NH3 + 2-Oxobutyrate + Selenocysteine | cytosol | 4.4.1.1 | - | -
(S)-2-Aceto-2-hydroxybutanoate pyruvate-lyase (carboxylating) | 2-Oxobutyrate + 2-Hydroxyethyl-ThPP → TPP + 2-Aceto-2-hydroxybutanoate | cytosol | 2.2.1.6 | - | -
2-Acetolactate pyruvate-lyase (carboxylating) | TPP + ALCTT ⇌ Pyruvate + 2-Hydroxyethyl-ThPP | cytosol | 2.2.1.6 | - | -
Cystathionine L-homocysteine-lyase (deaminating) | H2O + Cystathionine ⇌ NH3 + Pyruvate + Homocysteine | cytosol | 4.4.1.8 | - | -
(2S)-2-{[1-(R)-carboxyethyl]amino}pentanoate dehydrogenase (NAD+, | NADH + Pyruvate + H+ + L-Norvaline → H2O + NAD + (2S)-2-{[1-(R)-Carboxyethyl]amino}pentanoate | cytosol | 1.5.1.28 | - | -
rxn05938 | CoA + Pyruvate + Oxidizedferredoxin → CO2 + Acetyl-CoA + H+ + Reducedferredoxin | cytosol | 1.2.7.1 | - | -
Acetyl-CoA:maltose O-acetyltransferase | Acetyl-CoA + Maltose → CoA + Acetyl-maltose | cytosol | 2.3.1.79 | - | -
Acetyl-CoA:kanamycin-B N6'-acetyltransferase | Acetyl-CoA + Bekanamycin → CoA + H+ + N6'-Acetylkanamycin-B | cytosol | 2.3.1.82 | - | -
dTDP-4-acetamido-4,6-dideoxy-D-glucose:2-oxoglutarate | CoA + 2-Oxoglutarate + H+ + dTDP-4-acetamido-4,6-dideoxy-D-glucose ⇌ Acetyl-CoA + L-Glutamate + dTDP-4-oxo-6-deoxy-D-glucose | cytosol | 2.6.1.33 | - | -
Acetyl-CoA:chloramphenicol O3-acetyltransferase | Acetyl-CoA + Chloramphenicol → CoA + Chloramphenicol 3-acetate | cytosol | 2.3.1.28 | - | -
Acyl-CoA:beta-D-galactoside 6-acetyltransferase | Acetyl-CoA + beta-D-Galactoside → CoA + 6-Acetyl-beta-D-galactoside | cytosol | 2.3.1.18 | - | -
Acetyl-CoA:heparan-alpha-D-glucosaminide N-acetyltransferase | Acetyl-CoA + Heparan sulfate alpha-D-glucosaminide ⇌ CoA + Heparan sulfate N-acetyl-alpha-D-glucosaminide | cytosol | 2.3.1.78 | - | -
D-glucose O-acetyltransferase | Acetyl-CoA + D-Glucose → CoA + 6-Acetyl-D-glucose | cytosol | 2.3.1.79 | - | -
Spermidine acetyltransferase (N8) | Acetyl-CoA + Spermidine → CoA + H+ + N8-Acetylspermidine | cytosol | 2.3.1.57 | - | -
Spermidine acetyltransferase (spermine) | 2 Acetyl-CoA + Spermine → 2 CoA + 2 H+ + N1,N12-Diacetylspermine | cytosol | 2.3.1.57 | - | -
Acetyl-CoA:histone acetyltransferase | Acetyl-CoA + Histone-L-lysine → CoA + Acetylhistone | cytosol | 2.3.1.48 | - | -
acetyl-CoA:phosphinothricin N-acetyltransferase | Acetyl-CoA + Phosphinothricin ⇌ CoA + N-Acetylphinothricin | cytosol | 2.3.1.183 | - | -
10-Formyltetrahydrofolate:L-glutamate ligase (ADP-forming) | ATP + L-Glutamate + 10-Formyltetrahydrofolate → ADP + Phosphate + H+ + 10-Formyl-THF-L-glutamate | cytosol | 6.3.2.12, 6.3.2.17 | - | -
10-Formyltetrahydrofolyl L-glutamate:L-glutamate gamma-ligase | ATP + L-Glutamate + 10-Formyl-THF-L-glutamate → ADP + Phosphate + H+ + 10-Formyl-THF-polyglutamate | cytosol | 6.3.2.17 | - | -
Aromatic-amino-acid:2-oxoglutarate aminotransferase | L-Glutamate + Aromatic oxo acid → 2-Oxoglutarate + 3 H+ + Aromatic amino acid | cytosol | 2.6.1.57 | - | -
4-Hydroxy-L-glutamate:2-oxoglutarate aminotransferase | 2-Oxoglutarate + 4-Hydroxy-L-glutamate ⇌ L-Glutamate + 4-Hydroxy-2-oxoglutarate | cytosol | 2.6.1.23, 2.6.1.1 | - | -
L-Glutamate:ferredoxin oxidoreductase (transaminating) | 2 L-Glutamate + Oxidizedferredoxin ⇌ 2-Oxoglutarate + L-Glutamine + 2 H+ + Reducedferredoxin | cytosol | 1.4.7.1 | - | -
Oxalosuccinate:NADP+ oxidoreductase (decarboxylating) | NADPH + CO2 + 2-Oxoglutarate → NADP + 2 H+ + Oxalosuccinate | cytosol | 1.1.1.42 | - | -
2-oxoglutarate synthase (rev) | CO2 + H+ + Succinyl-CoA + Reducedferredoxin ⇌ CoA + 2-Oxoglutarate + Oxidizedferredoxin | cytosol | 1.2.7.3 | - | -
rxn11732 | NADH + 2-Oxoglutarate + H+ → NAD + 2-Hydroxyglutarate | cytosol | 1.1.1.95 | - | -
D-Lysine:2-oxoglutarate aminotransferase | 2-Oxoglutarate + D-Lysine ⇌ L-Glutamate + 2-Oxo-6-aminocaproate | cytosol | 2.6.1.21 | - | -
Ferredoxin:NADP+ oxidoreductase | NADP + H+ + Reducedferredoxin ⇌ NADPH + Oxidizedferredoxin | cytosol | 1.18.1.2 | - | -
2-oxobutanoate:ferredoxin 2-oxidoreductase (CoA-propionylating) | CoA + 2-Oxobutyrate + Oxidizedferredoxin ⇌ CO2 + H+ + Propionyl-CoA + Reducedferredoxin | cytosol | 1.2.7.1, 1.2.7.2 | - | -
3-(indol-3-yl)pyruvate:ferredoxin oxidoreductase | CO2 + H+ + S-2-(Indol-3-yl)acetyl-CoA + Reducedferredoxin → CoA + Indolepyruvate + Oxidizedferredoxin | cytosol | 1.2.7.8 | - | -
rxn04286 | dTDP-4-oxo-6-deoxy-D-glucose ⇌ dTDP-3-oxo-6-deoxy-D-glucose | cytosol | - | - | -
Phosphoenolpyruvate:protein-L-histidine N-pros-phosphotransferase | Pyruvate + H+ + Protein N-pros-phosphohistidine → Phosphoenolpyruvate + Protein histidine | cytosol | 2.7.3.9 | - | -
rxn90005 | Pyruvate + TTP ⇌ Phosphoenolpyruvate + dTDP | cytosol | 2.7.1.40 | - | -
PDH2 | CoA + Pyruvate + FMN + H+ → CO2 + Acetyl-CoA + FMNH2 | cytosol | 1.2.7.1 | - | -
cob(II)yrinic acid-a,c-diamide:FMN oxidoreductase | FMN + 2 H+ + 2 Cob(II)yrinate diamide ⇌ FMNH2 + 2 Cob(I)yrinate diamide | cytosol | 1.16.8.1 | - | -
TMDSf | 5-10-Methylenetetrahydrofolate + dUMP + FMNH2 ⇌ FMN + Tetrahydrofolate + dTMP | cytosol | 2.1.1.45 | - | -
5,6,7,8-Tetrahydrofolate:NAD+ oxidoreductase | NAD + Tetrahydrofolate → NADH + 3 H+ + Folate | cytosol | 1.5.1.3 | - | -
5,6,7,8-Tetrahydrofolate:NADP+ oxidoreductase | NADP + Tetrahydrofolate → NADPH + 3 H+ + Folate | cytosol | 1.5.1.3 | - | -
glycine-cleavage system (lipoamide) irreversible, mitochondrial | Tetrahydrofolate + S-aminomethyldihydrolipoamide ⇌ NH3 + 5-10-Methylenetetrahydrofolate + Dihydrolipoamide | cytosol | 2.1.2.10 | - | -
5-Methyltetrahyfrofolate:(acceptor) oxidoreductase | 5-10-Methylenetetrahydrofolate + FADH2 ⇌ FAD + 5-Methyltetrahydrofolate | cytosol | 1.5.1.20, 1.7.99.5 | - | -
5,10-Methylenetetrahydrofolate:tRNA-UpsiC | 5-10-Methylenetetrahydrofolate + FADH2 + tRNA UpsiC → FAD + Tetrahydrofolate + tRNA TpsiC | cytosol | 2.1.1.74 | - | -
Dihydrolipoamide:NAD+ oxidoreductase | NAD + Dihydrolipoamide ⇌ NADH + H+ + Lipoamide | cytosol | 1.8.1.4 | - | -
glycine-cleavage complex (lipoamide), mitochondrial | Glycine + H+ + Lipoamide ⇌ CO2 + S-aminomethyldihydrolipoamide | cytosol | 1.4.4.2 | - | -
4-oxalcitromalate aldolase | 4-oxalcitromalate ⇌ Pyruvate + Oxaloacetate | cytosol | 4.1.3.17 | - | -
Hypothetical enzyme | H2O + Pyruvate + Glyceraldehyde3-phosphate → Phosphate + CO2 + 1-Deoxy-D-xylulose | cytosol | - | - | -
thiazole synthesis from xylulose | L-Tyrosine + L-Cysteine + 1-Deoxy-D-xylulose → H2O + CO2 + NH3 + Pyruvate + 2 H+ + 4-Methyl-5--2-hydroxyethyl-thiazole + 4-Hydroxy-benzylalcohol | cytosol | - | - | -
4-hydroxy-benzyl-alcohol dehydrogenase | NAD + 4-Hydroxy-benzylalcohol ⇌ NADH + H+ + p-Hydroxybenzaldehyde | cytosol | - | - | -
D-xylulose-5-phosphate:thiamin diphosphate | TPP + D-Xylulose5-phosphate ⇌ Glyceraldehyde3-phosphate + 2-(1,2-Dihydroxyethyl)-TPP | cytosol | 2.2.1.1, 2.2.1.3 | - | -
D-Sedoheptulose-7-phosphate:thiamin diphosphate | TPP + Sedoheptulose7-phosphate ⇌ ribose-5-phosphate + 2-(1,2-Dihydroxyethyl)-TPP | cytosol | 2.2.1.1 | - | -
thiamin diphosphatase, extracellular | 2 H2O + TPP → 2 Phosphate + 2 H+ + Thiamin | cytosol | 3.1.3.2 | - | -
Glycodeoxycholate amidohydrolase | H2O + Glycodeoxycholate ⇌ Glycine + Deoxycholate | cytosol | 3.5.1.24 | - | -
Taurodeoxycholate amidohydrolase | H2O + Taurodeoxycholate ⇌ Taurine + Deoxycholate | cytosol | 3.5.1.24 | - | -
D-Mannose-6-phosphate ketol-isomerase | D-mannose-6-phosphate ⇌ D-fructose-6-phosphate | cytosol | 5.3.1.8 | - | -
Pyrophosphate:D-fructose-6-phosphate 1-phosphotransferase | PPi + D-fructose-6-phosphate → Phosphate + H+ + D-fructose-1,6-bisphosphate | cytosol | 2.7.1.90 | - | -
CTP:D-fructose-6-phosphate 1-phosphotransferase | CTP + D-fructose-6-phosphate → CDP + D-fructose-1,6-bisphosphate | cytosol | 2.7.1.11 | - | -
UTP:D-fructose-6-phosphate 1-phosphotransferase | UTP + D-fructose-6-phosphate → UDP + D-fructose-1,6-bisphosphate | cytosol | 2.7.1.11 | - | -
ITP:D-fructose-6-phosphate 1-phosphotransferase | ITP + D-fructose-6-phosphate → IDP + D-fructose-1,6-bisphosphate | cytosol | 2.7.1.11 | - | -
adentylate kinase (ITP) | AMP + ITP ⇌ ADP + IDP | cytosol | 2.7.4.3 | - | -
D-Glucose-6-phosphate ketol-isomerase | D-glucose-6-phosphate ⇌ D-fructose-6-phosphate | cytosol | 5.3.1.9 | - | -
trans-1,2-dihydrobenzene-1,2-diol:NADP+ oxidoreductase | NADP + trans-1,2-Dihydrobenzene-1,2-diol → NADPH + H+ + Catechol | cytosol | 1.3.1.20 | - | -
6-Phospho-beta-D-glucosyl-(1,4)-D-gluxose glucohydrolase | H2O + cellobiose 6-phoshate → D-Glucose + D-glucose-6-phosphate | cytosol | 3.2.1.86 | - | -
xylose isomerase | D-Glucose ⇌ D-Fructose | cytosol | 5.3.1.5 | - | -
ATP:D-fructose 6-phosphotransferase | ATP + D-Fructose → ADP + D-fructose-6-phosphate | cytosol | 2.7.1.1, 2.7.1.4 | - | -
Amylomaltase (maltohexaose) | Maltose + Maltohexaose ⇌ D-Glucose + Maltoheptaose | cytosol | 2.4.1.25 | - | -
Glucokinase | ATP + D-Glucose → ADP + beta-D-Glucose 6-phosphate | cytosol | 2.7.1.2 | - | -
beta-glucosidase (methyl-alpha-D-glucoside) | H2O + alpha-Methyl-D-glucoside ⇌ D-Glucose + Methanol | cytosol | 3.2.1.21 | - | -
beta-glucosidase | H2O + beta-Methylglucoside ⇌ D-Glucose + Methanol | cytosol | 3.2.1.21 | - | -
Hydorogen-peroxide:hydrogen-peroxide oxidoreductase | H2O2 + Methanol → 2 H2O + Formaldehyde | cytosol | 1.11.1.6, 1.11.1.7 | - | -
Protein-L-glutamate-O4-methyl-ester acylhydrolase | H2O + Protein glutamate methyl ester ⇌ H+ + Methanol + Protein glutamate | cytosol | 3.1.1.61 | - | -
S-Adenosyl-L-methionine:protein-L-glutamate O-methyltransferase | S-Adenosyl-L-methionine + Protein glutamate → S-Adenosyl-homocysteine + Protein glutamate methyl ester | cytosol | 2.1.1.80 | - | -
Glycerophosphodiester glycerophosphohydrolase | H2O + Glycerophosphodiester → Alcohol + Glycerol-3-phosphate | cytosol | 3.1.4.46 | - | -
thiol-containing-reductant:hydroperoxide oxidoreductase | H2O + Alcohol + R-S-S-R → 2 RSH + ROOH | cytosol | 1.11.1.15 | - | -
thiol-containing-reductant:hydroperoxide oxidoreductase | 2 RSH + ROOH ⇌ H2O + ROH + R-S-S-R | cytosol | 1.11.1.15 | - | -
G3POA_BS | Glycerol-3-phosphate + 0.1 Palmitoyl-CoA + 0.03 strcoa + 0.03 Myristoyl-CoA + 0.07 fa11coa + 0.17 fa12coa + 0.01 fa1coa + 0.2 fa3coa + 0.34 fa4coa + 0.05 fa6coa ⇌ CoA + 0.01 1ag3p_BS | cytosol | 2.3.1.15 | - | -
glycerol-3-phosphate O-acyltransferase | Glycerol-3-phosphate + 0.1 Palmitoyl-CoA + 0.03 strcoa + 0.03 Myristoyl-CoA + 0.07 Iso-C17:0 CoA + 0.17 Anteiso-C17:0 CoA + 0.01 Iso-C14:0 CoA + 0.2 Iso-C15:0 CoA + 0.34 Anteiso-C15:0 CoA + 0.05 Iso-C16:0 CoA ⇌ CoA + 0.01 1ag3p_BS | cytosol | 2.3.1.15 | - | -
glycerol-3-phosphate acyltransferase (C12:0) | Glycerol-3-phosphate + Dodecanoyl-ACP → ACP + 1-dodecanoyl-sn-glycerol 3-phosphate | cytosol | 2.3.1.15 | - | -
tetradecanoyl-ACP:[acyl-carrier-protein] transferase | CoA + Myristoyl-ACP ⇌ Myristoyl-CoA + ACP | cytosol | 2.3.1.1 | - | -
myristoyl-glycerol-3-phosphate O-acyltransferase | Glycerol-3-phosphate + Myristoyl-CoA → CoA + 1-tetradecanoyl-sn-glycerol 3-phosphate | cytosol | 2.3.1.15 | - | -
1-tetradecanoyl-sn-glycerol 3-phosphate O-acyltransferase (n-C14:0) | Myristoyl-ACP + 1-tetradecanoyl-sn-glycerol 3-phosphate → ACP + 1,2-ditetradecanoyl-sn-glycerol 3-phosphate | cytosol | 2.3.1.51 | - | -
acyl-[acyl-carrier-protein] synthetase (n-C14:0) | ATP + H+ + Myristic acid + ACP ⇌ PPi + AMP + Myristoyl-ACP | cytosol | 6.2.1.20 | - | -
glycerol-3-phosphate acyltransferase (C14:0) | Glycerol-3-phosphate + Myristoyl-ACP → ACP + 1-tetradecanoyl-sn-glycerol 3-phosphate | cytosol | 2.3.1.15 | - | -
acyl-[acyl-carrier-protein] synthetase  (n-C14:1) | ATP + H+ + ACP + tetradecenoate ⇌ PPi + AMP + Tetradecenoyl-ACP | cytosol | 6.2.1.20 | - | -
1-tetradec-7-enoyl-sn-glycerol 3-phosphate O-acyltransferase (n-C14:1) | Tetradecenoyl-ACP + 1-tetradec-7-enoyl-sn-glycerol 3-phosphate ⇌ ACP + 1,2-ditetradec-7-enoyl-sn-glycerol 3-phosphate | cytosol | 2.3.1.51 | - | -
acyl-[acyl-carrier-protein] synthetase  (n-C16:0) | ATP + H+ + Palmitate + ACP ⇌ PPi + AMP + Palmitoyl-ACP | cytosol | 6.2.1.20 | - | -
1-hexadecanoyl-sn-glycerol 3-phosphate O-acyltransferase (n-C16:0) | Palmitoyl-ACP + 1-hexadecanoyl-sn-glycerol 3-phosphate → ACP + 1,2-dihexadecanoyl-sn-glycerol 3-phosphate | cytosol | 2.3.1.51 | - | -
acyl-[acyl-carrier-protein] synthetase  (n-C16:1) | ATP + H+ + ACP + hexadecenoate ⇌ PPi + AMP + Hexadecenoyl-ACP | cytosol | 6.2.1.20 | - | -
1-hexadec-7-enoyl-sn-glycerol 3-phosphate O-acyltransferase (n-C16:1) | Hexadecenoyl-ACP + 1-hexadec-9-enoyl-sn-glycerol 3-phosphate → ACP + 1,2-dihexadec-9-enoyl-sn-glycerol 3-phosphate | cytosol | 2.3.1.51 | - | -
acyl-[acyl-carrier-protein] synthetase  (n-C18:1) | ATP + H+ + ACP + octadecenoate → PPi + AMP + Octadecenoyl-ACP | cytosol | 6.2.1.20 | - | -
1-octadec-7-enoyl-sn-glycerol 3-phosphate O-acyltransferase (n-C18:1) | Octadecenoyl-ACP + 1-octadec-11-enoyl-sn-glycerol 3-phosphate ⇌ ACP + 1,2-dioctadec-11-enoyl-sn-glycerol 3-phosphate | cytosol | 2.3.1.51 | - | -
acyl-[acyl-carrier-protein] synthetase  (n-C12:0) | ATP + H+ + ddca + ACP ⇌ PPi + AMP + Dodecanoyl-ACP | cytosol | 6.2.1.20 | - | -
1-tetradecanoyl-sn-glycerol 3-phosphate O-acyltransferase (n-C12:0) | Dodecanoyl-ACP + 1-dodecanoyl-sn-glycerol 3-phosphate → ACP + 1,2-didodecanoyl-sn-glycerol 3-phosphate | cytosol | 2.3.1.51 | - | -
acyl-[acyl-carrier-protein] synthetase  (n-C8:0) | ATP + H+ + octanoate + ACP ⇌ PPi + AMP + Octanoyl-ACP | cytosol | 6.2.1.20 | - | -
glycerol-3-phosphate acyltransferase (C14:1) | Glycerol-3-phosphate + Tetradecenoyl-ACP ⇌ ACP + 1-tetradec-7-enoyl-sn-glycerol 3-phosphate | cytosol | 2.3.1.15 | - | -
glycerol-3-phosphate acyltransferase (C18:1) | Glycerol-3-phosphate + Octadecenoyl-ACP ⇌ ACP + 1-octadec-11-enoyl-sn-glycerol 3-phosphate | cytosol | 2.3.1.15 | - | -
Lysophospholipase L1 (2-acylglycerophosphotidate, n-C18:1) (periplasm) | H2O + 1-octadec-11-enoyl-sn-glycerol 3-phosphate → H+ + Glycerol-3-phosphate + octadecenoate | cytosol | 3.1.1.5 | - | -
glycerol-3-phosphate acyltransferase (C16:0) | Glycerol-3-phosphate + Palmitoyl-ACP → ACP + 1-hexadecanoyl-sn-glycerol 3-phosphate | cytosol | 2.3.1.15 | - | -
Lysophospholipase L1 (2-acylglycerophosphotidate, n-C16:0) (periplasm) | H2O + 1-hexadecanoyl-sn-glycerol 3-phosphate → H+ + Glycerol-3-phosphate + Palmitate | cytosol | 3.1.1.5 | - | -
glycerol-3-phosphate acyltransferase (C16:1) | Glycerol-3-phosphate + Hexadecenoyl-ACP → ACP + 1-hexadec-9-enoyl-sn-glycerol 3-phosphate | cytosol | 2.3.1.15 | - | -
Lysophospholipase L1 (2-acylglycerophosphotidate, n-C16:1) (periplasm) | H2O + 1-hexadec-9-enoyl-sn-glycerol 3-phosphate → H+ + Glycerol-3-phosphate + hexadecenoate | cytosol | 3.1.1.5 | - | -
glycerol-3-phosphate acyltransferase (C18:0) | Glycerol-3-phosphate + Octadecanoyl-ACP → ACP + 1-octadecanoyl-sn-glycerol 3-phosphate | cytosol | 2.3.1.15 | - | -
1-octadecanoyl-sn-glycerol 3-phosphate O-acyltransferase (n-C18:0) | Octadecanoyl-ACP + 1-octadecanoyl-sn-glycerol 3-phosphate → ACP + 1,2-dioctadecanoyl-sn-glycerol 3-phosphate | cytosol | 2.3.1.51 | - | -
CDP-diacylglycerol synthetase (n-C18:0) | CTP + 1,2-dioctadecanoyl-sn-glycerol 3-phosphate ⇌ PPi + CDP-1,2-dioctadecanoylglycerol | cytosol | 2.7.7.41 | - | -
Phosphatidylglycerol synthase (n-C18:0) | Glycerol-3-phosphate + CDP-1,2-dioctadecanoylglycerol ⇌ CMP + Phosphatidylglycerophosphate dioctadecanoyl | cytosol | 2.7.8.5 | - | -
phosphatidylglycerol phosphate phosphatase (n-C18:0) | H2O + Phosphatidylglycerophosphate dioctadecanoyl → Phosphate + H+ + Phosphatidylglycerol dioctadecanoyl | cytosol | 3.1.3.27 | - | -
Phospholipase A1 (phosphatidylglycerol, n-C18:0) (periplasm) | H2O + Phosphatidylglycerol dioctadecanoyl → H+ + ocdca + 2-Acyl-sn-glycero-3-phosphoglycerol octadecanoyl | cytosol | 3.1.1.32 | - | -
2-acyl-glycerophospho-ethanolamine acyltransferase (n-C18:0) | ATP + H+ + ocdca + 2-Acyl-sn-glycero-3-phosphoethanolamine (n-C18:0) → PPi + AMP + phosphatidylethanolamine dioctadecanoyl | cytosol | 2.3.1.40 | - | -
Phospholipase A1 (phosphatidylethanolamine, n-C18:0) (periplasm) | H2O + phosphatidylethanolamine dioctadecanoyl → H+ + ocdca + 2-Acyl-sn-glycero-3-phosphoethanolamine (n-C18:0) | cytosol | 3.1.1.32 | - | -
2-acyl-glycerophospho-glycerol acyltransferase (n-C18:0) | ATP + H+ + ocdca + 2-Acyl-sn-glycero-3-phosphoglycerol octadecanoyl → PPi + AMP + Phosphatidylglycerol dioctadecanoyl | cytosol | 2.3.1.40 | - | -
Phospholipase A2 (phosphatidylglycerol, n-C18:0) (periplasm) | H2O + Phosphatidylglycerol dioctadecanoyl → H+ + ocdca + 1-Acyl-sn-glycero-3-phosphoglycerol octadecanoyl | cytosol | 3.1.1.4 | - | -
fatty-acid-CoA ligase (octadecanoate transport via vectoral Co-A coupling) | ATP + CoA + H+ + ocdca → PPi + AMP + strcoa | cytosol | 6.2.1.3 | - | -
stearoyl-1-acylglycerol-3-phosphate O-acyltransferase | strcoa + 1-octadecanoyl-sn-glycerol 3-phosphate → CoA + 1,2-dioctadecanoyl-sn-glycerol 3-phosphate | cytosol | 2.3.1.51 | - | -
Phospholipase A1 (phosphatidate, n-C18:0) (periplasm) | H2O + 1,2-dioctadecanoyl-sn-glycerol 3-phosphate → H+ + ocdca + 2-octadecanoyl-sn-glycerol 3-phosphate | cytosol | 3.1.1.32 | - | -
Phospholipase A2 (phosphatidylethanolamine, n-C18:0) (periplasm) | H2O + phosphatidylethanolamine dioctadecanoyl ⇌ 3 H+ + ocdca + L-2-Lysophosphatidylethanolamine | cytosol | 3.1.1.4 | - | -
Lysophospholipase L1 (2-acylglycerophosphoethanolamine, n-C18:0) (periplasm) | H2O + H+ + L-2-Lysophosphatidylethanolamine → Glycerophosphoethanolamine + ocdca | cytosol | 3.1.1.5 | - | -
Lysophospholipase L1 (2-acylglycerophosphoethanolamine, n-C18:1) (periplasm) | H2O + L-2-Lysophosphatidylethanolamine → H+ + Glycerophosphoethanolamine + octadecenoate | cytosol | 3.1.1.5 | - | -
2-acyl-glycerophospho-ethanolamine acyltransferase (n-C18:1) | ATP + H+ + octadecenoate + 2-Acyl-sn-glycero-3-phosphoethanolamine octadec-11-enoyl → PPi + AMP + phosphatidylethanolamine dioctadec-11-enoyl | cytosol | 2.3.1.40 | - | -
Phospholipase A1 (phosphatidylethanolamine, n-C18:1) (periplasm) | H2O + phosphatidylethanolamine dioctadec-11-enoyl → H+ + octadecenoate + 2-Acyl-sn-glycero-3-phosphoethanolamine octadec-11-enoyl | cytosol | 3.1.1.32 | - | -
2-acyl-glycerophospho-glycerol acyltransferase (n-C18:1) | ATP + H+ + octadecenoate + 2-Acyl-sn-glycero-3-phosphoglycerol octadec-11-enoyl → PPi + AMP + Phosphatidylglycerol dioctadec-11-enoyl | cytosol | 2.3.1.40 | - | -
Phospholipase A1 (phosphatidylglycerol, n-C18:1) (periplasm) | H2O + Phosphatidylglycerol dioctadec-11-enoyl → H+ + octadecenoate + 2-Acyl-sn-glycero-3-phosphoglycerol octadec-11-enoyl | cytosol | 3.1.1.32 | - | -
fatty-acid-CoA ligase (octadecenoate transport via vectoral Co-A coupling) | ATP + CoA + H+ + octadecenoate → PPi + AMP + Octadecenoyl-CoA | cytosol | 6.2.1.3 | - | -
Lysophospholipase L2 (2-acylglycerophosphoglycerol, n-C18:1) | H2O + 2-Acyl-sn-glycero-3-phosphoglycerol octadec-11-enoyl → H+ + Glycerophosphoglycerol + octadecenoate | cytosol | 3.1.1.5 | - | -
Glycerophosphodiester phosphodiesterase (Glycerophosphoglycerol) | H2O + Glycerophosphoglycerol → Glycerol-3-phosphate + Glycerol | cytosol | 3.1.4.46 | - | -
Phosphatidylglycerol synthase (n-C12:0) | Glycerol-3-phosphate + CDP-1,2-didodecanoylglycerol ⇌ CMP + Phosphatidylglycerophosphate didodecanoyl | cytosol | 2.7.8.5 | - | -
phosphatidylglycerol phosphate phosphatase (n-C14:0) | H2O + Phosphatidylglycerophosphate didodecanoyl → Phosphate + H+ + Phosphatidylglycerol didodecanoyl | cytosol | 3.1.3.27 | - | -
Phospholipase A1 (phosphatidylglycerol, n-C12:0) (periplasm) | H2O + Phosphatidylglycerol didodecanoyl → H+ + ddca + 2-Acyl-sn-glycero-3-phosphoglycerol dodecanoyl | cytosol | 3.1.1.32 | - | -
2-acyl-glycerophospho-ethanolamine acyltransferase (n-C12:0) | ATP + H+ + ddca + 2-Acyl-sn-glycero-3-phosphoethanolamine dodecanoyl → PPi + AMP + phosphatidylethanolamine didodecanoyl | cytosol | 2.3.1.40 | - | -
Phospholipase A1 (phosphatidylethanolamine, n-C12:0) (periplasm) | H2O + phosphatidylethanolamine didodecanoyl → H+ + ddca + 2-Acyl-sn-glycero-3-phosphoethanolamine dodecanoyl | cytosol | 3.1.1.32 | - | -
2-acyl-glycerophospho-glycerol acyltransferase (n-C12:0) | ATP + H+ + ddca + 2-Acyl-sn-glycero-3-phosphoglycerol dodecanoyl → PPi + AMP + Phosphatidylglycerol didodecanoyl | cytosol | 2.3.1.40 | - | -
Phospholipase A2 (phosphatidylglycerol, n-C12:0) (periplasm) | H2O + Phosphatidylglycerol didodecanoyl → H+ + ddca + 1-Acyl-sn-glycero-3-phosphoglycerol dodecanoyl | cytosol | 3.1.1.4 | - | -
fatty-acid-CoA ligase (dodecanoate transport via vectoral Co-A coupling) | ATP + CoA + H+ + ddca → PPi + AMP + Lauroyl-CoA | cytosol | 6.2.1.3 | - | -
Lysophospholipase L1 (2-acylglycerophosphoglycerol, n-C12:0) (periplasm) | H2O + 1-Acyl-sn-glycero-3-phosphoglycerol dodecanoyl → H+ + ddca + Glycerophosphoglycerol | cytosol | 3.1.1.5 | - | -
Lysophospholipase L2 (2-acylglycerophosphoethanolamine, n-C12:0) | H2O + 2-Acyl-sn-glycero-3-phosphoethanolamine dodecanoyl → H+ + Glycerophosphoethanolamine + ddca | cytosol | 3.1.1.5 | - | -
Phospholipase A2 (phosphatidylethanolamine, n-C12:0) (periplasm) | H2O + phosphatidylethanolamine didodecanoyl → H+ + ddca + 1-Acyl-sn-glycero-3-phosphoethanolamine dodecanoyl | cytosol | 3.1.1.4 | - | -
Lysophospholipase L1 (2-acylglycerophosphoethanolamine, n-C12:0) (periplasm) | H2O + 1-Acyl-sn-glycero-3-phosphoethanolamine dodecanoyl → H+ + Glycerophosphoethanolamine + ddca | cytosol | 3.1.1.5 | - | -
Phosphatidylserine decarboxylase (n-C12:0) | 2 H+ + phosphatidylserine didodecanoyl ⇌ CO2 + phosphatidylethanolamine didodecanoyl | cytosol | 4.1.1.65 | - | -
Lysophospholipase L2 (2-acylglycerophosphoglycerol, n-C12:0) | H2O + 2-Acyl-sn-glycero-3-phosphoglycerol dodecanoyl → H+ + ddca + Glycerophosphoglycerol | cytosol | 3.1.1.5 | - | -
Phosphatidylglycerol synthase (n-C14:0) | Glycerol-3-phosphate + CDP-1,2-ditetradecanoylglycerol ⇌ CMP + Phosphatidylglycerophosphate ditetradecanoyl | cytosol | 2.7.8.5 | - | -
phosphatidylglycerol phosphate phosphatase (n-C14:0) | H2O + Phosphatidylglycerophosphate ditetradecanoyl → Phosphate + H+ + Phosphatidylglycerol ditetradecanoyl | cytosol | 3.1.3.27 | - | -
Phospholipase A1 (phosphatidylglycerol, n-C14:0) (periplasm) | H2O + Phosphatidylglycerol ditetradecanoyl → H+ + Myristic acid + 2-Acyl-sn-glycero-3-phosphoglycerol tetradecanoyl | cytosol | 3.1.1.32 | - | -
2-acyl-glycerophospho-ethanolamine acyltransferase (n-C14:0) | ATP + H+ + Myristic acid + 2-Acyl-sn-glycero-3-phosphoethanolamine tetradecanoyl → PPi + AMP + phosphatidylethanolamine ditetradecanoyl | cytosol | 2.3.1.40 | - | -
Phospholipase A1 (phosphatidylethanolamine, n-C14:0) (periplasm) | H2O + phosphatidylethanolamine ditetradecanoyl → H+ + Myristic acid + 2-Acyl-sn-glycero-3-phosphoethanolamine tetradecanoyl | cytosol | 3.1.1.32 | - | -
2-acyl-glycerophospho-glycerol acyltransferase (n-C14:0) | ATP + H+ + Myristic acid + 2-Acyl-sn-glycero-3-phosphoglycerol tetradecanoyl → PPi + AMP + Phosphatidylglycerol ditetradecanoyl | cytosol | 2.3.1.40 | - | -
Phospholipase A2 (phosphatidylglycerol, n-C14:0) (periplasm) | H2O + Phosphatidylglycerol ditetradecanoyl → H+ + Myristic acid + 1-Acyl-sn-glycero-3-phosphoglycerol tetradecanoyl | cytosol | 3.1.1.4 | - | -
Lysophospholipase L1 (2-acylglycerophosphoglycerol, n-C14:0) (periplasm) | H2O + 1-Acyl-sn-glycero-3-phosphoglycerol tetradecanoyl → H+ + Glycerophosphoglycerol + Myristic acid | cytosol | 3.1.1.5 | - | -
Lysophospholipase L2 (2-acylglycerophosphoethanolamine, n-C14:0) | H2O + 2-Acyl-sn-glycero-3-phosphoethanolamine tetradecanoyl → H+ + Glycerophosphoethanolamine + Myristic acid | cytosol | 3.1.1.5 | - | -
Phospholipase A2 (phosphatidylethanolamine, n-C14:0) (periplasm) | H2O + phosphatidylethanolamine ditetradecanoyl → H+ + Myristic acid + 1-Acyl-sn-glycero-3-phosphoethanolamine tetradecanoyl | cytosol | 3.1.1.4 | - | -
Lysophospholipase L1 (2-acylglycerophosphoethanolamine, n-C14:0) (periplasm) | H2O + 1-Acyl-sn-glycero-3-phosphoethanolamine tetradecanoyl → H+ + Glycerophosphoethanolamine + Myristic acid | cytosol | 3.1.1.5 | - | -
Phosphatidylserine decarboxylase (n-C14:0) | 2 H+ + phosphatidylserine ditetradecanoyl ⇌ CO2 + phosphatidylethanolamine ditetradecanoyl | cytosol | 4.1.1.65 | - | -
Lysophospholipase L2 (2-acylglycerophosphoglycerol, n-C14:0) | H2O + 2-Acyl-sn-glycero-3-phosphoglycerol tetradecanoyl → H+ + Glycerophosphoglycerol + Myristic acid | cytosol | 3.1.1.5 | - | -
Phosphatidylglycerol synthase (n-C14:1) | Glycerol-3-phosphate + CDP-1,2-ditetradec-7-enoylglycerol ⇌ CMP + Phosphatidylglycerophosphate ditetradec-7-enoyl | cytosol | 2.7.8.5 | - | -
phosphatidylglycerol phosphate phosphatase (n-C14:1) | H2O + Phosphatidylglycerophosphate ditetradec-7-enoyl → Phosphate + H+ + Phosphatidylglycerol ditetradec-7-enoyl | cytosol | 3.1.3.27 | - | -
Phospholipase A1 (phosphatidylglycerol, n-C14:1) (periplasm) | H2O + Phosphatidylglycerol ditetradec-7-enoyl → H+ + tetradecenoate + 2-Acyl-sn-glycero-3-phosphoglycerol tetradec-7-enoyl | cytosol | 3.1.1.32 | - | -
2-acyl-glycerophospho-ethanolamine acyltransferase (n-C14:1) | ATP + H+ + tetradecenoate + 2-Acyl-sn-glycero-3-phosphoethanolamine tetradec-7-enoyl → PPi + AMP + phosphatidylethanolamine ditetradec-7-enoyl | cytosol | 2.3.1.40 | - | -
Phospholipase A1 (phosphatidylethanolamine, n-C14:1) (periplasm) | H2O + phosphatidylethanolamine ditetradec-7-enoyl → H+ + tetradecenoate + 2-Acyl-sn-glycero-3-phosphoethanolamine tetradec-7-enoyl | cytosol | 3.1.1.32 | - | -
2-acyl-glycerophospho-glycerol acyltransferase (n-C14:1) | ATP + H+ + tetradecenoate + 2-Acyl-sn-glycero-3-phosphoglycerol tetradec-7-enoyl → PPi + AMP + Phosphatidylglycerol ditetradec-7-enoyl | cytosol | 2.3.1.40 | - | -
Phospholipase A2 (phosphatidylglycerol, n-C14:1) (periplasm) | H2O + Phosphatidylglycerol ditetradec-7-enoyl → H+ + tetradecenoate + 1-Acyl-sn-glycero-3-phosphoglycerol tetradec-7-enoyl | cytosol | 3.1.1.4 | - | -
fatty-acid-CoA ligase (tetradecenoate transport via vectoral Co-A coupling) | ATP + CoA + H+ + tetradecenoate → PPi + AMP + Tetradecenoyl-CoA | cytosol | 6.2.1.3 | - | -
Lysophospholipase L1 (2-acylglycerophosphoglycerol, n-C14:1) (periplasm) | H2O + 1-Acyl-sn-glycero-3-phosphoglycerol tetradec-7-enoyl → H+ + Glycerophosphoglycerol + tetradecenoate | cytosol | 3.1.1.5 | - | -
Lysophospholipase L2 (2-acylglycerophosphoethanolamine, n-C14:1) | H2O + 2-Acyl-sn-glycero-3-phosphoethanolamine tetradec-7-enoyl → H+ + Glycerophosphoethanolamine + tetradecenoate | cytosol | 3.1.1.5 | - | -
Phospholipase A2 (phosphatidylethanolamine, n-C14:1) (periplasm) | H2O + phosphatidylethanolamine ditetradec-7-enoyl → H+ + tetradecenoate + 1-Acyl-sn-glycero-3-phosphoethanolamine tetradec-7-enoyl | cytosol | 3.1.1.4 | - | -
Lysophospholipase L1 (2-acylglycerophosphoethanolamine, n-C14:1) (periplasm) | H2O + 1-Acyl-sn-glycero-3-phosphoethanolamine tetradec-7-enoyl → H+ + Glycerophosphoethanolamine + tetradecenoate | cytosol | 3.1.1.5 | - | -
Phosphatidylserine decarboxylase (n-C14:1) | 2 H+ + phosphatidylserine ditetradec-7-enoyl ⇌ CO2 + phosphatidylethanolamine ditetradec-7-enoyl | cytosol | 4.1.1.65 | - | -
Lysophospholipase L2 (2-acylglycerophosphoglycerol, n-C14:1) | H2O + 2-Acyl-sn-glycero-3-phosphoglycerol tetradec-7-enoyl → H+ + Glycerophosphoglycerol + tetradecenoate | cytosol | 3.1.1.5 | - | -
Phosphatidylglycerol synthase (n-C16:0) | Glycerol-3-phosphate + CDP-1,2-dihexadecanoylglycerol → CMP + Phosphatidylglycerophosphate dihexadecanoyl | cytosol | 2.7.8.5 | - | -
phosphatidylglycerol phosphate phosphatase (n-C16:0) | H2O + Phosphatidylglycerophosphate dihexadecanoyl → Phosphate + H+ + Phosphatidylglycerol dihexadecanoyl | cytosol | 3.1.3.27 | - | -
Phospholipase A1 (phosphatidylglycerol, n-C16:0) (periplasm) | H2O + Phosphatidylglycerol dihexadecanoyl → H+ + Palmitate + 2-Acyl-sn-glycero-3-phosphoglycerol hexadecanoyl | cytosol | 3.1.1.32 | - | -
2-acyl-glycerophospho-ethanolamine acyltransferase (n-C16:0) | ATP + H+ + Palmitate + 2-Acyl-sn-glycero-3-phosphoethanolamine (n-C16:0) → PPi + AMP + phosphatidylethanolamine dihexadecanoyl | cytosol | 2.3.1.40 | - | -
Phospholipase A1 (phosphatidylethanolamine, n-C16:0) (periplasm) | H2O + phosphatidylethanolamine dihexadecanoyl → H+ + Palmitate + 2-Acyl-sn-glycero-3-phosphoethanolamine (n-C16:0) | cytosol | 3.1.1.32 | - | -
2-acyl-glycerophospho-glycerol acyltransferase (n-C16:0) | ATP + H+ + Palmitate + 2-Acyl-sn-glycero-3-phosphoglycerol hexadecanoyl → PPi + AMP + Phosphatidylglycerol dihexadecanoyl | cytosol | 2.3.1.40 | - | -
Phospholipase A2 (phosphatidylglycerol, n-C16:0) (periplasm) | H2O + Phosphatidylglycerol dihexadecanoyl → H+ + Palmitate + 1-Acyl-sn-glycero-3-phosphoglycerol hexadecanoyl | cytosol | 3.1.1.4 | - | -
Lysophospholipase L1 (2-acylglycerophosphoglycerol, n-C16:0) (periplasm) | H2O + 1-Acyl-sn-glycero-3-phosphoglycerol hexadecanoyl → H+ + Palmitate + Glycerophosphoglycerol | cytosol | 3.1.1.5 | - | -
Lysophospholipase L2 (2-acylglycerophosphoethanolamine, n-C16:0) | H2O + 2-Acyl-sn-glycero-3-phosphoethanolamine (n-C16:0) → H+ + Palmitate + Glycerophosphoethanolamine | cytosol | 3.1.1.5 | - | -
Phospholipase A2 (phosphatidylethanolamine, n-C16:0) (periplasm) | H2O + phosphatidylethanolamine dihexadecanoyl → H+ + Palmitate + 1-Acyl-sn-glycero-3-phosphoethanolamine hexadecanoyl | cytosol | 3.1.1.4 | - | -
Lysophospholipase L1 (2-acylglycerophosphoethanolamine, n-C16:0) (periplasm) | H2O + 1-Acyl-sn-glycero-3-phosphoethanolamine hexadecanoyl → H+ + Palmitate + Glycerophosphoethanolamine | cytosol | 3.1.1.5 | - | -
Phosphatidylserine decarboxylase (n-C16:0) | 2 H+ + phosphatidylserine dihexadecanoyl ⇌ CO2 + phosphatidylethanolamine dihexadecanoyl | cytosol | 4.1.1.65 | - | -
Lysophospholipase L2 (2-acylglycerophosphoglycerol, n-C16:0) | H2O + 2-Acyl-sn-glycero-3-phosphoglycerol hexadecanoyl → H+ + Palmitate + Glycerophosphoglycerol | cytosol | 3.1.1.5 | - | -
Phosphatidylglycerol synthase (n-C16:1) | Glycerol-3-phosphate + CDP-1,2-dihexadec-9-enoylglycerol ⇌ CMP + Phosphatidylglycerophosphate dihexadec-9-enoyl | cytosol | 2.7.8.5 | - | -
phosphatidylglycerol phosphate phosphatase (n-C16:1) | H2O + Phosphatidylglycerophosphate dihexadec-9-enoyl → Phosphate + H+ + Phosphatidylglycerol dihexadec-9-enoyl | cytosol | 3.1.3.27 | - | -
Phospholipase A1 (phosphatidylglycerol, n-C16:1) (periplasm) | H2O + Phosphatidylglycerol dihexadec-9-enoyl → H+ + hexadecenoate + 2-Acyl-sn-glycero-3-phosphoglycerol hexadec-9-enoyl | cytosol | 3.1.1.32 | - | -